Organism: Streptomyces corynorhini. Proteins placed by automatic annotation (unreviewed entries).

Sub-pathway: (R)-pantoate from 3-methyl-2-oxobutanoate
Step 1 of 2: 3-methyl-2-oxobutanoate hydroxymethyltransferase (EC 2.1.2.11). Genes: panB (DVH02_23520, A0A370B1P0)
  (6R)-5,10-methylene-5,6,7,8-tetrahydrofolate + 3-methyl-2-oxobutanoate + H2O = 2-dehydropantoate + (6S)-5,6,7,8-tetrahydrofolate [RHEA:11824]

Sub-pathway: (R)-pantothenate from (R)-pantoate and beta-alanine
Step 1 of 1: pantoate--beta-alanine ligase (AMP-forming) (EC 6.3.2.1). Genes: panC (DVH02_03370, A0A370BID1)
  (R)-pantoate + beta-alanine + ATP = (R)-pantothenate + AMP + diphosphate + H(+) [RHEA:10912]

Pathway: (R)-pantothenate biosynthesis (cofactor biosynthesis) in Streptomyces corynorhini.
